Organism: Podarcis muralis. Proteins placed by automatic annotation (unreviewed entries).

Sub-pathway: N-formimidoyl-L-glutamate from L-histidine
Step 1 of 3: histidine ammonia-lyase (EC 4.3.1.3). Genes: HAL (A0A670IXQ8)
  L-histidine = trans-urocanate + NH4(+) [RHEA:21232]
Step 3 of 3: imidazolonepropionase (EC 3.5.2.7). Genes: AMDHD1 (A0A670IXP4)
  4-imidazolone-5-propanoate + H2O = N-formimidoyl-L-glutamate [RHEA:23660]

Not placed at a step:
Other members. Genes: FTCD (A0A670HUW8), ENSPMRG00000011217.1 (A0A670IXN9)

Pathway: L-histidine degradation into L-glutamate (amino-acid degradation) in Podarcis muralis.
